Enzyme classification > EC_1 oxidoreductases > EC_1.17 oxidoreductase acting on CH or CH2 group
Allium sativum, MapMan bin assignment (PLAZA 5.0)

Identifier: 50.1.16
Parent bin: Enzyme classification > EC_1 oxidoreductases

Genes assigned to this bin (3):
- Asa7G02004
- Asa8G05573
- Asa7G02005
